S-adenosyl-L-methionine biosynthesis in Rhizobium lentis

Class: Amino-acid biosynthesis. Proteins placed by automatic annotation (unreviewed entries).

Other members. Genes: GGI59_001280 (A0A7W8XDP1)
